Pathway: Glycerolipid metabolism - Streptomyces dengpaensis
KEGG pathway sdx00561
Organism: Streptomyces dengpaensis (Prokaryotes > Bacteria > Actinomycetota > Streptomyces)
Projected from a reference pathway through KEGG orthologs, so not all of it need apply to this organism.
Class: Metabolism > Lipid metabolism

Reactions:
- 1-Acyl-sn-glycerol 3-phosphate => Phosphatidate. Phosphatidate + CoA <=> 1-Acyl-sn-glycerol 3-phosphate + Acyl-CoA (R02241, EC 2.3.1.51). Catalysed by 1-acyl-sn-glycerol-3-phosphate acyltransferase: C4B68_08515, C4B68_11895, C4B68_29550, C4B68_31710, C4B68_33035, C4B68_35395.
- 1,2-Diacyl-sn-glycerol => Triacylglycerol. Triacylglycerol + CoA <=> 1,2-Diacyl-sn-glycerol + Acyl-CoA (R02251, EC 2.3.1.20). Catalysed by wax synthase / diacylglycerol O-acyltransferase: C4B68_03960.
- sn-Glycerol 3-phosphate => Glycerol. sn-Glycerol 3-phosphate + H2O <=> Glycerol + Orthophosphate (R00841, EC 3.1.3.21). Catalysed by glycerol-1-phosphatase: C4B68_31510.
- Glycerol => sn-Glycerol 3-phosphate. ATP + Glycerol <=> ADP + sn-Glycerol 3-phosphate (R00847, EC 2.7.1.30). Catalysed by glycerol kinase: glpK (C4B68_32375), glpK (C4B68_34580), glpK (C4B68_35595), glpK (C4B68_37800).
- 1,2-Diacyl-sn-glycerol => Phosphatidate. ATP + 1,2-Diacyl-sn-glycerol <=> ADP + Phosphatidate (R02240, EC 2.7.1.107). Catalysed by diacylglycerol kinase (ATP): C4B68_32535.
- Digalactosyl-diacylglycerol => 1,2-Diacyl-3-beta-D-galactosyl-sn-glycerol. Digalactosyl-diacylglycerol + H2O <=> 1,2-Diacyl-3-beta-D-galactosyl-sn-glycerol + D-Galactose (R04470, EC 3.2.1.22). Catalysed by alpha-galactosidase: C4B68_04605, C4B68_28680, C4B68_38140.
- Glycerone => Glycerone phosphate. Phosphoenolpyruvate + Glycerone <=> Pyruvate + Glycerone phosphate (R01012, EC 2.7.1.121). Catalysed by phosphoenolpyruvate---glycerone phosphotransferase subunit DhaK: dhaK (C4B68_36740); phosphoenolpyruvate---glycerone phosphotransferase subunit DhaL: dhaL (C4B68_36735); phosphoenolpyruvate---glycerone phosphotransferase subunit DhaM: C4B68_36730.
- D-Glyceraldehyde <=> D-Glycerate. D-Glyceraldehyde + NAD+ + H2O <=> D-Glycerate + NADH + H+ (R01752, EC 1.2.1.3). Catalysed by aldehyde dehydrogenase (NAD+): C4B68_14940, C4B68_17880, C4B68_28260, C4B68_32030, C4B68_37105.
- D-Glycerate => 2-Phospho-D-glycerate. D-Glycerate + ATP <=> 2-Phospho-D-glycerate + ADP (R08572, EC 2.7.1.165). Catalysed by glycerate 2-kinase: C4B68_06560.
- Glycerol <=> D-Glyceraldehyde. Glycerol + NADP+ <=> D-Glyceraldehyde + NADPH + H+ (R01041, EC 1.1.1.2). Catalysed by alcohol dehydrogenase (NADP+): C4B68_14770.
